AGORA2 Collinsella aerofaciens ERR2230127: Starch and sucrose metabolism
Organism: Collinsella aerofaciens ERR2230127
14 reactions and 12 genes.

reaction | equation | compartment | EC | gene rule | PMID
Amylopectin hydrolysis | Amylopectin, 900 repeat units + 299 H2O -> 300 maltotriose | extracellular space | - | - | -
1,4-beta-D-Glucan glucohydrolase | cellobiose + H2O -> 2 D-glucose | cytosol | 3.2.1.21 | ERR2230127.contigs.RAST.CDS.1472 | -
beta-glucosidase (methyl-alpha-D-glucoside) | H2O + alpha-Methyl-D-glucoside <-> D-glucose + methanol | cytosol | 3.2.1.21 | ERR2230127.contigs.RAST.CDS.1472 | -
beta-glucosidase | H2O + beta-Methylglucoside <-> D-glucose + methanol | cytosol | 3.2.1.21 | ERR2230127.contigs.RAST.CDS.1472 | -
beta-fructofuranosidase | H2O + Sucrose 6-phosphate -> D-Fructose + D-Glucose 6-phosphate | cytosol | 3.2.1.26 | ERR2230127.contigs.RAST.CDS.196 or ERR2230127.contigs.RAST.CDS.1280 or ERR2230127.contigs.RAST.CDS.1282 | -
glycogen synthase (ADPGlc) | ADP alpha-D-glucoside(2-) -> ADP + Glycogen + H+ | cytosol | 2.4.1.21 | ERR2230127.contigs.RAST.CDS.656 | -
glycogen phosphorylase | Glycogen + phosphate -> D-Glucose 1-phosphate | cytosol | - | ERR2230127.contigs.RAST.CDS.659 or ERR2230127.contigs.RAST.CDS.176 | -
maltose-6-phosphate hydrolase | H2O + Maltose 6-phosphate -> D-Glucose 6-phosphate + D-glucose | cytosol | 3.2.1.122 | ERR2230127.contigs.RAST.CDS.726 or ERR2230127.contigs.RAST.CDS.869 | -
Maltodextrin Glucosidase (Maltotriose) | H2O + maltotriose -> D-glucose + Maltose | cytosol | 3.2.1.20 | - | -
Amylomaltase (maltotriose) | Maltose + maltotriose -> D-glucose + Maltotetraose | cytosol | 2.4.1.25 | ERR2230127.contigs.RAST.CDS.655 or ERR2230127.contigs.RAST.CDS.177 | -
Amylomaltase (maltotetraose) | Maltose + Maltotetraose -> D-glucose + maltopentaose | cytosol | 2.4.1.25 | ERR2230127.contigs.RAST.CDS.655 or ERR2230127.contigs.RAST.CDS.177 | -
Amylomaltase (maltopentaose) | Maltose + maltopentaose -> D-glucose + Maltohexaose | cytosol | 2.4.1.25 | ERR2230127.contigs.RAST.CDS.655 or ERR2230127.contigs.RAST.CDS.177 | -
Amylomaltase (maltohexaose) | Maltose + Maltohexaose -> D-glucose + maltoheptaose | cytosol | 2.4.1.25 | ERR2230127.contigs.RAST.CDS.655 or ERR2230127.contigs.RAST.CDS.177 | -
Alpha-Glucosidase | H2O + Maltose -> 2 D-glucose | cytosol | 3.2.1.20 | ERR2230127.contigs.RAST.CDS.960 | -